# glutamic acid/glutamate metabolic pathway

Organism: Heterocephalus glaber
Source: Rat Genome Database Pathway Ontology annotations
Evidence codes: ISO sequence orthology

Those metabolic reactions involved in the synthesis, utilization and/or degradation glutamic acid/glutamate. Glutamate is the major excitatory neurotransmitter.

Genes annotated directly (1):
- Glul (glutamate-ammonia ligase): ISO from SMPDB; ISO PMID:28323

Genes annotated directly: ISO from SMPDB (22):
Gfpt1, Nadsyn1, Gclc, Aldh4a1, Ppat, Gmps, Nagk, Ears2, Gad1, Gls2, Aldh5a1, Gclm, Cps1, Gpt, Got2, Gsr, Glud1, Cad, Gss, Abat, Gnpnat1, Qars1

Identifier: PW:0000027
Parent terms: is a excitatory neurotransmitter metabolic pathway; is a hydrophilic amino acid metabolic pathway
